Organism: Methylobacterium radiodurans. Proteins placed by automatic annotation (unreviewed entries).

Sub-pathway: L-cysteine from L-serine
Step 1 of 2: serine O-acetyltransferase (EC 2.3.1.30). Genes: cysE (DK427_08910, A0A2U8VRD7), cysE (DK427_14635, A0A2U8VSZ7)
  L-serine + acetyl-CoA = O-acetyl-L-serine + CoA [RHEA:24560]

Pathway: L-cysteine biosynthesis (amino-acid biosynthesis) in Methylobacterium radiodurans.
